Glycogen metabolism in Oceanodroma tethys

Class: Glycan biosynthesis. Proteins placed by automatic annotation (unreviewed entries).

Other members. Genes: Phka2 (HYDTET_R05027, A0A7K9M922), Phka1 (HYDTET_R08146, A0A7K9MCB5)
